Ogfrl1
Organism: Mus musculus (translated from human by orthology)
Evidence: text mining, prediction, high-throughput screens or automatic expansion of pathway diagrams; not curated as such by hand
Identifier: Q8VE52
Protein name: Opioid growth factor receptor-like protein 1

Text-mined or predicted regulation:
Transcription factors without a cited paper, each regulates transcription of Ogfrl1: Egr1, Esr1, Foxa1, Gata2, Stat1, Tfap2c [PAZAR, DoRothEA confidence D]